Organism: Salimicrobium flavidum. Proteins placed by automatic annotation (unreviewed entries).

Sub-pathway: D-ribose 5-phosphate from beta-D-ribopyranose
Step 1 of 2: D-ribose pyranase (EC 5.4.99.62). Genes: rbsD (SAMN05421687_10259, A0A1N7IS51)
  beta-D-ribopyranose = beta-D-ribofuranose [RHEA:25432]
Step 2 of 2: ribokinase (EC 2.7.1.15). Genes: rbsK (SAMN05421687_10258, A0A1N7IRZ7)
  D-ribose + ATP = D-ribose 5-phosphate + ADP + H(+) [RHEA:13697]

Pathway: D-ribose degradation (carbohydrate metabolism) in Salimicrobium flavidum.
